Vitamin B12 metabolism in Enterococcus faecalis ERR2221228
Subsystem of AGORA2 Enterococcus faecalis ERR2221228, a genome-scale metabolic model of Enterococcus faecalis ERR2221228, version 2.01. It holds 10 reactions.

reaction | equation | compartment | EC | gene rule | PMID
CBIAT: Cobinamide adenyltransferase | ATP + Cobinamide + proton <=> Adenosyl cobinamide + triphosphate(5-) | cytosol | 2.5.1.17 | - | -
ADOCBIK: Adenosyl cobinamide kinase | Adenosyl cobinamide + ATP => Adenosyl cobinamide phosphate + ADP + proton | cytosol | 2.7.1.156 | - | -
ACBIPGT: Adenosyl cobinamide phosphate guanyltransferase | Adenosyl cobinamide phosphate + GTP + proton => Adenosine-GDP-cobinamide + Diphosphate | cytosol | 2.7.1.156 | - | -
ADOCBLS: Adenosylcobalamin 5-phosphate synthase | Adenosine-GDP-cobinamide + N1-(alpha-D-ribosyl)-5,6-dimethylbenzimidazole => Adenosylcobalamin + GMP + proton | cytosol | 3.1.3.73 | - | -
CPPPGO2: Oxygen Independent coproporphyrinogen-III oxidase | 2 S-Adenosyl-L-methionine + Coproporphyrinogen III => 2 Carbon dioxide + 2 5-Deoxyadenosine + 2 L-methionine + Protoporphyrinogen IX | cytosol | 1.3.99.22 | - | -
PPPGO3: protoporphyrinogen oxidase (anaerobic) | 3 Fumarate + Protoporphyrinogen IX => Protoporphyrin + 3 Succinate | cytosol | 1.3.3.4 | - | -
RZ5PP: alpha-ribazole 5-phosphate phosphatase | N1-(5-Phospho-alpha-D-ribosyl)-5,6-dimethylbenzimidazole + Water => hydrogenphosphate + N1-(alpha-D-ribosyl)-5,6-dimethylbenzimidazole | cytosol | 3.1.3.- | - | -
UPP3MT: uroporphyrinogen methyltransferase | 2 S-Adenosyl-L-methionine + Uroporphyrinogen III => 2 S-Adenosyl-L-homocysteine + dihydrosirohydrochlorin + proton | cytosol | 2.1.1.107 | - | -
SHCHD2: sirohydrochlorin dehydrogenase (NAD) | dihydrosirohydrochlorin + Nicotinamide adenine dinucleotide => proton + Nicotinamide adenine dinucleotide - reduced + sirohydrochlorin | cytosol | 1.3.1.76, 2.1.1.107 | - | -
SHCHF: sirohydrochlorin ferrochelatase | Fe2+ + sirohydrochlorin => 3 proton + Siroheme | cytosol | 2.1.1.107, 1.3.1.76, 4.99.1.4 | - | -